Organism: Alteromonas naphthalenivorans. Proteins placed by automatic annotation (unreviewed entries).

Sub-pathway: heme O from protoheme
Step 1 of 1: heme o synthase (EC 2.5.1.141). Genes: cyoE (ambt_02890, F5ZAK2), cyoE (ambt_21705, F5ZG62)
  heme b + (2E,6E)-farnesyl diphosphate + H2O = Fe(II)-heme o + diphosphate [RHEA:28070]

Pathway: heme O biosynthesis (porphyrin-containing compound metabolism) in Alteromonas naphthalenivorans.
